Organism: Salinilacihabitans rarus AD-4, genome GCF_024296665.1 (Euryarchaeota); 10 of 11 orthologous groups of one pathway present.

- PrsA, Phosphoribosylpyrophosphate synthetase (COG0462; EC 2.7.6.1): NKG98_RS12215 (WP_254766198.1, 286 aa)
  D-ribose 5-phosphate + ATP = 5-phospho-alpha-D-ribose 1-diphosphate + AMP + H(+)
- HisG, ATP phosphoribosyltransferase (COG0040; EC 2.4.2.17): NKG98_RS11990 (WP_254766154.1, 300 aa)
  1-(5-phospho-beta-D-ribosyl)-ATP + diphosphate = 5-phospho-alpha-D-ribose 1-diphosphate + ATP
- HisI2, Phosphoribosyl-ATP pyrophosphohydrolase (COG0140; EC 3.6.1.31): NKG98_RS14265 (WP_254766580.1, 94 aa)
  1-(5-phospho-beta-D-ribosyl)-ATP + H2O = 1-(5-phospho-beta-D-ribosyl)-5'-AMP + diphosphate + H(+)
- HisI1, Phosphoribosyl-AMP cyclohydrolase (COG0139; EC 3.5.4.19): NKG98_RS12190 (WP_254766193.1, 122 aa)
  1-(5-phospho-beta-D-ribosyl)-5'-AMP + H2O = 1-(5-phospho-beta-D-ribosyl)-5-[(5-phospho-beta-D-ribosylamino)methylideneamino]imidazole-4-carboxamide
- HisA, Phosphoribosylformimino-5-aminoimidazole carboxamide ribonucleotide (ProFAR) isomerase (COG0106; EC 5.3.1.16): NKG98_RS12280 (WP_254766211.1, 244 aa)
  1-(5-phospho-beta-D-ribosyl)-5-[(5-phospho-beta-D-ribosylamino)methylideneamino]imidazole-4-carboxamide = 5-[(5-phospho-1-deoxy-D-ribulos-1-ylimino)methylamino]-1-(5-phospho-beta-D-ribosyl)imidazole-4-carboxamide
- HisF, Imidazole glycerol-phosphate, synthase subunit (COG0107; EC 4.3.2.10): NKG98_RS01615 (WP_254768001.1, 271 aa)
  5-[(5-phospho-1-deoxy-D-ribulos-1-ylimino)methylamino]-1-(5-phospho-beta-D-ribosyl)imidazole-4-carboxamide + L-glutamine = D-erythro-1-(imidazol-4-yl)glycerol 3-phosphate + 5-amino-1-(5-phospho-beta-D-ribosyl)imidazole-4-carboxamide + L-glutamate + H(+)
- HisH, Imidazole glycerol-phosphate synthase, glutamine amidotransferase subunit (COG0118; EC 4.3.2.10): NKG98_RS10895 (WP_254765951.1, 221 aa)
  5-[(5-phospho-1-deoxy-D-ribulos-1-ylimino)methylamino]-1-(5-phospho-beta-D-ribosyl)imidazole-4-carboxamide + L-glutamine = D-erythro-1-(imidazol-4-yl)glycerol 3-phosphate + 5-amino-1-(5-phospho-beta-D-ribosyl)imidazole-4-carboxamide + L-glutamate + H(+)
- HisB2, Imidazole glycerol-phosphate dehydratase (COG0131; EC 4.2.1.19): NKG98_RS12290 (WP_254766213.1, 195 aa)
  D-erythro-1-(imidazol-4-yl)glycerol 3-phosphate = 3-(imidazol-4-yl)-2-oxopropyl phosphate + H2O
- HIS2, Histidinol phosphatase, PHP family (COG1387; EC 3.1.3.15): NKG98_RS06105 (WP_256558474.1, 259 aa), NKG98_RS09480 (WP_254769412.1, 583 aa), NKG98_RS16685 (WP_256558489.1, 257 aa)
  L-histidinol phosphate + H2O = L-histidinol + phosphate
- HisD, Histidinol dehydrogenase (COG0141; EC 1.1.1.23): NKG98_RS01200 (WP_254767923.1, 428 aa)
  L-histidinol + 2 NAD(+) + H2O = L-histidine + 2 NADH + 3 H(+)
Not found in this genome: HisB1/GmhB (COG0241)

Pathway or system: Histidine biosynthesis.
